# Benzoate degradation - Planococcus donghaensis
KEGG pathway pdg00362
Organism: Planococcus donghaensis (Prokaryotes > Bacteria > Bacilli > Planococcus)
Genes are placed on KEGG's reference pathway by orthology. The organism may not use every step.
Class: Metabolism > Xenobiotics biodegradation and metabolism

[Reactions]
- 2-Oxo-2,3-dihydrofuran-5-acetate => 3-Oxoadipate. 2-Oxo-2,3-dihydrofuran-5-acetate + H2O <=> 3-Oxoadipate (R02991, EC 3.1.1.24). Catalysed by 3-oxoadipate enol-lactonase: BCM40_12185.
- Catechol => 2-Hydroxymuconate semialdehyde. Catechol + Oxygen <=> 2-Hydroxymuconate semialdehyde (R00816, EC 1.13.11.2). Catalysed by catechol 2,3-dioxygenase: BCM40_14160.
- 2-Hydroxymuconate <=> gamma-Oxalocrotonate (R03966, EC 5.3.2.6). Catalysed by 4-oxalocrotonate tautomerase: BCM40_02950.
- 3-Oxoadipyl-CoA => Succinyl-CoA + Acetyl-CoA. Succinyl-CoA + Acetyl-CoA <=> CoA + 3-Oxoadipyl-CoA (R00829, EC 2.3.1.16). Catalysed by acetyl-CoA acyltransferase: BCM40_10865, BCM40_13875.
- 3-Hydroxypimeloyl-CoA => 3-Oxopimeloyl-CoA. 3-Hydroxypimeloyl-CoA + NAD+ <=> 3-Oxopimeloyl-CoA + NADH + H+ (R05305, EC 1.1.1.35). Catalysed by 3-hydroxyacyl-CoA dehydrogenase: BCM40_10870.
- 3-Oxopimeloyl-CoA => Glutaryl-CoA. 3-Oxopimeloyl-CoA + CoA <=> Glutaryl-CoA + Acetyl-CoA (R05586, EC 2.3.1.16). Catalysed by acetyl-CoA acyltransferase: BCM40_10865, BCM40_13875.
- Crotonoyl-CoA => (S)-3-Hydroxybutanoyl-CoA. (S)-3-Hydroxybutanoyl-CoA <=> Crotonoyl-CoA + H2O (R03026, EC 4.2.1.17). Catalysed by enoyl-CoA hydratase: BCM40_09710.
- (S)-3-Hydroxybutanoyl-CoA => Acetoacetyl-CoA. (S)-3-Hydroxybutanoyl-CoA + NADP+ <=> Acetoacetyl-CoA + NADPH + H+ (R01976, EC 1.1.1.157). Catalysed by 3-hydroxybutyryl-CoA dehydrogenase: BCM40_02285, BCM40_03065.
- Acetoacetyl-CoA => Acetyl-CoA. 2 Acetyl-CoA <=> CoA + Acetoacetyl-CoA (R00238, EC 2.3.1.16, 2.3.1.9). Catalysed by acetyl-CoA C-acetyltransferase: BCM40_03060, BCM40_06075; acetyl-CoA acyltransferase: BCM40_10865, BCM40_13875.
- Glutaryl-CoA => Glutaconyl-1-CoA. Glutaryl-CoA + Acceptor <=> Glutaconyl-1-CoA + Reduced acceptor (R05579, EC 1.3.99.32). Catalysed by glutaryl-CoA dehydrogenase (non-decarboxylating): BCM40_12500.
- 3-Sulfocatechol => 2-Hydroxymuconate. 3-Sulfocatechol + Oxygen + H2O <=> 2-Hydroxymuconate + Sulfite (R07795, EC 1.13.11.2). Catalysed by catechol 2,3-dioxygenase: BCM40_14160.
